IMP biosynthesis via de novo pathway in Calidris pygmaea

Class: Purine metabolism. Proteins placed by automatic annotation (unreviewed entries).

Sub-pathway: 5-amino-1-(5-phospho-D-ribosyl)imidazole from N(2)-formyl-N(1)-(5-phospho-D-ribosyl)glycinamide
Step 2 of 2: phosphoribosylformylglycinamidine cyclo-ligase (EC 6.3.3.1); phosphoribosylamine--glycine ligase (EC 6.3.4.13); phosphoribosylglycinamide formyltransferase 1 (EC 2.1.2.2). Genes: ENSCPGG00000012883.1 (A0A8C3K5Y1), ENSCPGG00000012872.1 (A0A8C3PPR4)
  2-formamido-N(1)-(5-O-phospho-beta-D-ribosyl)acetamidine + ATP = 5-amino-1-(5-phospho-beta-D-ribosyl)imidazole + ADP + phosphate + H(+) [RHEA:23032]
  5-phospho-beta-D-ribosylamine + glycine + ATP = N(1)-(5-phospho-beta-D-ribosyl)glycinamide + ADP + phosphate + H(+) [RHEA:17453]
  N(1)-(5-phospho-beta-D-ribosyl)glycinamide + (6R)-10-formyltetrahydrofolate = N(2)-formyl-N(1)-(5-phospho-beta-D-ribosyl)glycinamide + (6S)-5,6,7,8-tetrahydrofolate + H(+) [RHEA:15053]

Sub-pathway: 5-amino-1-(5-phospho-D-ribosyl)imidazole-4-carboxamide from 5-amino-1-(5-phospho-D-ribosyl)imidazole-4-carboxylate
Step 2 of 2: adenylosuccinate lyase (EC 4.3.2.2). Genes: ENSCPGG00000018740.1 (A0A8C3KQ28)
  N(6)-(1,2-dicarboxyethyl)-AMP = fumarate + AMP [RHEA:16853]
  (2S)-2-[5-amino-1-(5-phospho-beta-D-ribosyl)imidazole-4-carboxamido]succinate = 5-amino-1-(5-phospho-beta-D-ribosyl)imidazole-4-carboxamide + fumarate [RHEA:23920]

Sub-pathway: IMP from 5-formamido-1-(5-phospho-D-ribosyl)imidazole-4-carboxamide
Step 1 of 1: IMP cyclohydrolase (EC 3.5.4.10); phosphoribosylaminoimidazolecarboxamide formyltransferase (EC 2.1.2.3). Genes: ENSCPGG00000004499.1 (A0A8C3JEY0)
  IMP + H2O = 5-formamido-1-(5-phospho-D-ribosyl)imidazole-4-carboxamide [RHEA:18445]
  (6R)-10-formyltetrahydrofolate + 5-amino-1-(5-phospho-beta-D-ribosyl)imidazole-4-carboxamide = 5-formamido-1-(5-phospho-D-ribosyl)imidazole-4-carboxamide + (6S)-5,6,7,8-tetrahydrofolate [RHEA:22192]
  10-formyldihydrofolate + 5-amino-1-(5-phospho-beta-D-ribosyl)imidazole-4-carboxamide = 5-formamido-1-(5-phospho-D-ribosyl)imidazole-4-carboxamide + 7,8-dihydrofolate [RHEA:59144]

Sub-pathway: N(1)-(5-phospho-D-ribosyl)glycinamide from 5-phospho-alpha-D-ribose 1-diphosphate
Step 1 of 2: amidophosphoribosyltransferase (EC 2.4.2.14). Genes: ENSCPGG00000018334.1 (A0A8C3PTR7)
  5-phospho-beta-D-ribosylamine + L-glutamate + diphosphate = 5-phospho-alpha-D-ribose 1-diphosphate + L-glutamine + H2O [RHEA:14905]

Not placed at a step:
Other members. Genes: ENSCPGG00000018278.1 (A0A8C3KMN9)
